Methionine and cysteine metabolism in Neisseria macacae ATCC 33926
Subsystem of AGORA2 Neisseria macacae ATCC 33926, a genome-scale metabolic model of Neisseria macacae ATCC 33926, version 2.01. It holds 22 reactions and 22 genes.
Reactions are grouped by the subsystem they have in other AGORA2 strains.

1. Methyltransferase (5MTHCYST), EC 2.1.1.-
   5 Methyltetrahydropteroyltri L glutamate + S-Adenosyl-L-homocysteine + proton <=> S-Adenosyl-L-methionine + Tetrahydropteroyltri L glutamate  (cytoplasm)
   Genes: g.28897.CDS.1356

2. Adenosylhomocysteinase (AHC), EC 3.3.1.1
   S-Adenosyl-L-homocysteine + Water <=> Adenosine + L-homocysteine  (cytoplasm)
   Genes: g.28897.CDS.829 or g.28897.CDS.586

3. O-Acetyl-L-homoserine acetate-lyase (AHSERL3), EC 2.5.1.49
   O-Acetyl-L-homoserine + Reduced thioredoxin + thiosulfate(2-) <=> Acetate + proton + L-homocysteine + Sulfite + Oxidized thioredoxin  (cytoplasm)
   Genes: g.28897.CDS.119

4. cysteine synthase (Thiosulfate) (CYSS3r), EC 2.5.1.47
   O-Acetyl-L-serine + Reduced thioredoxin + thiosulfate(2-) <=> Acetate + L-cysteine + proton + Sulfite + Oxidized thioredoxin  (cytoplasm)
   Genes: g.28897.CDS.2653

5. O-Acetyl-L-homoserine succinate-lyase (adding cysteine) (METB1), EC 2.5.1.48
   O-Acetyl-L-homoserine + L-cysteine => Acetate + L-cystathionine + proton  (cytoplasm)
   Genes: 997348.4.1098.peg

6. O-succinylhomoserine lyase reversible (SHSL1r), EC 4.2.99.9
   L-cysteine + O-Succinyl-L-homoserine <=> L-cystathionine + proton + Succinate  (cytoplasm)
   Genes: g.28897.CDS.1178

7. L-methionine-S-oxide reductase, reversible (METSOXR1r), EC 1.8.4.13, 1.8.4.14
   L-Methionine Sulfoxide + Reduced thioredoxin <=> Water + L-methionine + Oxidized thioredoxin  (cytoplasm)
   Genes: g.28897.CDS.2039

8. Methionine Adenosyltransferase (METAT), EC 2.5.1.6
   ATP + Water + L-methionine => S-Adenosyl-L-methionine + hydrogenphosphate + Diphosphate  (cytoplasm)
   Genes: g.28897.CDS.2097

9. Cystathionine Beta-Synthase (CYSTS), EC 4.2.1.22
   L-homocysteine + L-serine => L-cystathionine + Water  (cytoplasm)
   Genes: 997348.4.2012_5.peg

10. 5 methyltetrahydropteroyltriglutamate homocysteine S methyltransferase (MTHPTGHM), EC 2.1.1.14
   5 Methyltetrahydropteroyltri L glutamate + L-homocysteine => L-methionine + Tetrahydropteroyltri L glutamate  (cytoplasm)
   Genes: 997348.4.1256_18.peg

11. S-adenosylhomocysteine nucleosidase reversible (AHCYSNS_r), EC 3.2.2.9
   S-Adenosyl-L-homocysteine + Water <=> Adenine + S-Ribosyl-L-homocysteine  (cytoplasm)
   Genes: g.28897.CDS.1189 and g.28897.CDS.1189

12. S-ribosylhomocysteine cleavage enzyme (RHCCE), EC 4.4.1.21
   S-Ribosyl-L-homocysteine => 4,5-dihydroxy-2,3-pentanedione + L-homocysteine  (cytoplasm)
   Genes: g.28897.CDS.2372

13. homoserine O-trans-acetylase (HSERTA), EC 2.3.1.31
   Acetyl-CoA + L-homoserine <=> O-Acetyl-L-homoserine + Coenzyme A  (cytoplasm)
   Genes: 997348.4.1673.peg

14. O-acetylhomoserine (thiol)-lyase (AHSERL2), EC 2.5.1.49
   O-Acetyl-L-homoserine + Hydrogen sulfide => Acetate + proton + L-homocysteine  (cytoplasm)
   Genes: 997348.4.703.peg

15. 3-Mercaptolactate:NAD+ Oxidoreductase (MCLOR), EC 1.1.1.27
   3-Mercaptolactate + Nicotinamide adenine dinucleotide <=> proton + 3-mercaptopyruvate + Nicotinamide adenine dinucleotide - reduced  (cytoplasm)
   Genes: g.28897.CDS.2718 or g.28897.CDS.1611 or g.28897.CDS.1652

16. 3-Mercaptopyruvate Sulfurtransferase (MCPST), EC 2.8.1.2
   hydrogen cyanide + 3-mercaptopyruvate => proton + Pyruvate + thiocyanate  (cytoplasm)
   Genes: g.28897.CDS.1403

17. RE3009C
   Phosphoadenosine phosphosulfate + Reduced thioredoxin => 2 proton + adenosine 3,5-bismonophosphate(4-) + Sulfite + Oxidized thioredoxin  (cytoplasm)
   Genes: g.28897.CDS.1727 and g.28897.CDS.1727

18. Serine acetyltransferase (EC 2.3.1.30) (SERATi)
   Acetyl-CoA + L-serine => O-Acetyl-L-serine + Coenzyme A  (cytoplasm)
   Genes: 997348.4.1029_1.peg

19. cysteine synthase (CYSS), EC 2.5.1.47
   O-Acetyl-L-serine + Hydrogen sulfide => Acetate + L-cysteine + proton  (cytoplasm)
   Genes: 997348.4.2012_5.peg

20. O-succinylhomoserine lyase (H2S), irreversible (SHSL2), EC 4.2.99.9
   Hydrogen sulfide + O-Succinyl-L-homoserine => proton + L-homocysteine + Succinate  (cytoplasm)
   Genes: g.28897.CDS.119

21. O-succinylhomoserine lyase (elimination) (SHSL4)
   Water + O-Succinyl-L-homoserine => 2-Oxobutanoate + proton + Ammonium + Succinate  (cytoplasm)
   Genes: g.28897.CDS.1178

22. L-Serine Ammonia-Lyase Ec:4.3.1.17 (r0060)
   L-serine => Ammonium + Pyruvate  (cytoplasm)
   Genes: g.28897.CDS.787

Genes: g.28897.CDS.1356, g.28897.CDS.829, g.28897.CDS.586, g.28897.CDS.1189, 997348.4.703.peg, g.28897.CDS.119, 997348.4.2012_5.peg, g.28897.CDS.2653, 997348.4.1673.peg, g.28897.CDS.2718, g.28897.CDS.1611, g.28897.CDS.1652, g.28897.CDS.1403, g.28897.CDS.2097, 997348.4.1098.peg, g.28897.CDS.2039, 997348.4.1256_18.peg, g.28897.CDS.1727, g.28897.CDS.2372, 997348.4.1029_1.peg, g.28897.CDS.1178, g.28897.CDS.787